Pathway: Inositol phosphate metabolism - Methylophaga nitratireducenticrescens
KEGG pathway mej00562
Organism: Methylophaga nitratireducenticrescens (Prokaryotes > Bacteria > other Gammaproteobacteria > Methylophaga)
The steps and any description are KEGG's general ones. This genome's genes are matched to them by orthology.
Class: Metabolism > Carbohydrate metabolism

## Reactions
* 1D-myo-Inositol 3-phosphate => myo-Inositol. 1D-myo-Inositol 3-phosphate + H2O <=> myo-Inositol + Orthophosphate (R01187, EC 3.1.3.25). Catalysed by myo-inositol-1(or 4)-monophosphatase: Q7A_1358, Q7A_2452.
* Inositol 1-phosphate => myo-Inositol. Inositol 1-phosphate + H2O <=> myo-Inositol + Orthophosphate (R01185, EC 3.1.3.25). Catalysed by myo-inositol-1(or 4)-monophosphatase: Q7A_1358, Q7A_2452.
* Glycerone phosphate => D-Glyceraldehyde 3-phosphate. D-Glyceraldehyde 3-phosphate <=> Glycerone phosphate (R01015, EC 5.3.1.1). Catalysed by triosephosphate isomerase (TIM): Q7A_366, Q7A_2894.
* myo-Inositol 4-phosphate => myo-Inositol. myo-Inositol 4-phosphate + H2O <=> myo-Inositol + Orthophosphate (R01186, EC 3.1.3.25). Catalysed by myo-inositol-1(or 4)-monophosphatase: Q7A_1358, Q7A_2452.
* Phytic acid => D-myo-Inositol 1,2,4,5,6-pentakisphosphate. Phytic acid + H2O <=> D-myo-Inositol 1,2,4,5,6-pentakisphosphate + Orthophosphate (R03371, EC 3.1.3.8). Catalysed by 3-phytase: Q7A_2162.
